Tek
Organism: Rattus norvegicus

Ligands in cell-cell communication lists:
Angpt1 (Angiopoietin-1): listed by ConnectomeDB2025; inferred from the human pair; PMID 12427764, 8980223, 8980224, 9723709
Angpt2 (Angiopoietin-2): listed by ConnectomeDB2025; inferred from the human pair; PMID 9204896, 9723709
Angpt4: listed by ConnectomeDB2025; inferred from the human pair; PMID 10051567, 15284220
Angptl1: listed by ConnectomeDB2025; inferred from the human pair; PMID 10051567
Proc (Vitamin K-dependent protein C): listed by ConnectomeDB2025; inferred from the human pair; PMID 28005151
Svep1 (Sushi, von Willebrand factor type A, EGF and pentraxin domain-containing protein 1): listed by ConnectomeDB2025; inferred from the human pair; PMID 37097004